Riboflavin biosynthesis in Gordonia spumicola

Class: Cofactor biosynthesis. Proteins placed by automatic annotation (unreviewed entries).

Sub-pathway: 2-hydroxy-3-oxobutyl phosphate from D-ribulose 5-phosphate
Step 1 of 1: 3,4-dihydroxy-2-butanone-4-phosphate synthase (EC 4.1.99.12); GTP cyclohydrolase II (EC 3.5.4.25). Genes: ribBA_2 (nbrc107696_20990, A0A7I9V931), ribBA_3 (nbrc107696_31800, A0A7I9VBT4)
  D-ribulose 5-phosphate = (2S)-2-hydroxy-3-oxobutyl phosphate + formate + H(+) [RHEA:18457]
  GTP + 4 H2O = 2,5-diamino-6-hydroxy-4-(5-phosphoribosylamino)-pyrimidine + formate + 2 phosphate + 3 H(+) [RHEA:23704]

Sub-pathway: 5-amino-6-(D-ribitylamino)uracil from GTP
Step 2 of 4: diaminohydroxyphosphoribosylaminopyrimidine deaminase (EC 3.5.4.26); 5-amino-6-(5-phosphoribosylamino)uracil reductase (EC 1.1.1.193). Genes: ribD_2 (nbrc107696_31770, A0A7I9VC61)
  2,5-diamino-6-hydroxy-4-(5-phosphoribosylamino)-pyrimidine + H2O + H(+) = 5-amino-6-(5-phospho-D-ribosylamino)uracil + NH4(+) [RHEA:21868]
  5-amino-6-(5-phospho-D-ribitylamino)uracil + NADP(+) = 5-amino-6-(5-phospho-D-ribosylamino)uracil + NADPH + H(+) [RHEA:17845]

Sub-pathway: riboflavin from 2-hydroxy-3-oxobutyl phosphate and 5-amino-6-(D-ribitylamino)uracil
Step 1 of 2: 6,7-dimethyl-8-ribityllumazine synthase (EC 2.5.1.78). Genes: ribH (nbrc107696_31810, A0A7I9VBM9)
  (2S)-2-hydroxy-3-oxobutyl phosphate + 5-amino-6-(D-ribitylamino)uracil = 6,7-dimethyl-8-(1-D-ribityl)lumazine + phosphate + 2 H2O + H(+) [RHEA:26152]
